# Naphthalene degradation - Sinomonas atrocyanea
KEGG pathway satk00626
Organism: Sinomonas atrocyanea (Prokaryotes > Bacteria > Actinomycetota > Sinomonas)
The steps and any description are KEGG's general ones. This genome's genes are matched to them by orthology.
Class: Metabolism > Xenobiotics biodegradation and metabolism

Reactions
  1-Hydroxymethylnaphthalene => 1-Naphthaldehyde. 1-Hydroxymethylnaphthalene + NAD+ <=> 1-Naphthaldehyde + NADH + H+ (R06917, EC 1.1.1.1). Catalysed by S-(hydroxymethyl)glutathione dehydrogenase / alcohol dehydrogenase: SA2016_2255; alcohol dehydrogenase, propanol-preferring: SA2016_0508, SA2016_3955.
  (2-Naphthyl)methanol => 2-Naphthaldehyde. (2-Naphthyl)methanol + NAD+ <=> 2-Naphthaldehyde + NADH + H+ (R06927, EC 1.1.1.1). Catalysed by S-(hydroxymethyl)glutathione dehydrogenase / alcohol dehydrogenase: SA2016_2255; alcohol dehydrogenase, propanol-preferring: SA2016_0508, SA2016_3955.
